L-phenylalanine biosynthesis in Jimgerdemannia flammicorona

Class: Amino-acid biosynthesis. Proteins placed by automatic annotation (unreviewed entries).

Sub-pathway: phenylpyruvate from prephenate
Step 1 of 1: prephenate dehydratase (EC 4.2.1.51); chorismate mutase (EC 5.4.99.5). Genes: BC936DRAFT_148067 (A0A433D3V5)
  prephenate + H(+) = 3-phenylpyruvate + CO2 + H2O [RHEA:21648]
  chorismate = prephenate [RHEA:13897]
